KBase model GCF_000016785.1: Vitamin B6 metabolism
Organism: Thermotoga petrophila RKU-1
3 reactions and 4 genes.
The model file names no subsystems; reactions are grouped by the subsystem or pathway that their identifiers have in BiGG, VMH, KEGG or MetaCyc, so a group may be only a fragment of its pathway.

reaction | equation | compartment | EC | gene rule | PMID
rxn01331_c0: D-erythrose 4-phosphate:NAD+ oxidoreductase | H2O + NAD + D-Erythrose4-phosphate => NADH + 2 H+ + 4-Phosphoerythronate | cytosol | 1.2.1.72 | TPET_RS01230 | -
rxn03446_c0: O-Phospho-4-hydroxy-L-threonine phospho-lyase (adding water) | H2O + 4-(Phosphonooxy)-threonine => Phosphate + 4-Hydroxy-L-threonine | cytosol | 4.2.3.1 | TPET_RS01880 | -
rxn05144_c0: Pyridoxal 5-phosphate synthase | L-Glutamine + Glyceraldehyde3-phosphate + D-Ribulose5-phosphate => 3 H2O + Phosphate + Pyridoxal phosphate + L-Glutamate + H+ | cytosol | - | TPET_RS02265 or TPET_RS02260 | -